A KEGG organism pathway
Organism: Starkeya sp. ORNL1 (Prokaryotes > Bacteria > Alphaproteobacteria > Starkeya)
Genes are placed on KEGG's reference pathway by orthology. The organism may not use every step.

Reactions:
* N-Acylsphingosine => Glucosylceramide. UDP-glucose + N-Acylsphingosine <=> UDP + Glucosylceramide (R01497, EC 2.4.1.80). Catalysed by ceramide glucosyltransferase: G3545_15435.
* Sphingosine 1-phosphate => Ethanolamine phosphate. Sphingosine 1-phosphate <=> Ethanolamine phosphate + Hexadecenal (R06516, EC 4.1.2.27). Catalysed by sphinganine-1-phosphate aldolase: G3545_14815.
* Sphinganine 1-phosphate => Ethanolamine phosphate. Sphinganine 1-phosphate <=> Ethanolamine phosphate + Hexadecanal (R02464, EC 4.1.2.27). Catalysed by sphinganine-1-phosphate aldolase: G3545_14815.

Name of this pathway: Sphingolipid metabolism - Starkeya sp. ORNL1
KEGG pathway star00600
Class: Metabolism > Lipid metabolism
